Organism: Mycobacterium kyorinense. Proteins placed by automatic annotation (unreviewed entries).

Sub-pathway: S-adenosyl-L-methionine from L-methionine
Step 1 of 1: methionine adenosyltransferase (EC 2.5.1.6). Genes: metK (AWC14_19775, A0A1X1YHM8)
  L-methionine + ATP + H2O = S-adenosyl-L-methionine + phosphate + diphosphate [RHEA:21080]

Pathway: S-adenosyl-L-methionine biosynthesis (amino-acid biosynthesis) in Mycobacterium kyorinense.
